Regulon: SapurV1A.0767s0100 targets
Species: Salix purpurea
Database: PlantRegMap
Method: promoter scan with the factor's binding motif, no further support

Genes with the motif in their promoter (992):
SapurV1A.0001s0790, SapurV1A.0001s1660, SapurV1A.0001s1720, SapurV1A.0001s2170, SapurV1A.0001s2320, SapurV1A.0002s0080, SapurV1A.0002s1000, SapurV1A.0002s1010, SapurV1A.0004s0710, SapurV1A.0004s0730, SapurV1A.0005s0230, SapurV1A.0005s1080, SapurV1A.0005s1310, SapurV1A.0006s0160, SapurV1A.0006s0280, SapurV1A.0006s0480, SapurV1A.0006s0700, SapurV1A.0006s1260, SapurV1A.0006s1340, SapurV1A.0006s1480, SapurV1A.0007s0140, SapurV1A.0007s0740, SapurV1A.0008s0410, SapurV1A.0008s0500, SapurV1A.0009s0930,
SapurV1A.0010s0180, SapurV1A.0010s0250, SapurV1A.0010s0360, SapurV1A.0010s0430, SapurV1A.0011s0400, SapurV1A.0011s0620, SapurV1A.0011s0800, SapurV1A.0012s0510, SapurV1A.0012s0600, SapurV1A.0012s0720, SapurV1A.0013s0040, SapurV1A.0013s0750, SapurV1A.0013s0760, SapurV1A.0014s0220, SapurV1A.0014s0480, SapurV1A.0014s0690, SapurV1A.0014s0750, SapurV1A.0015s0410, SapurV1A.0015s0730, SapurV1A.0015s0750, SapurV1A.0016s0950, SapurV1A.0016s0990, SapurV1A.0016s1000, SapurV1A.0017s0130, SapurV1A.0017s0390,
SapurV1A.0017s0830, SapurV1A.0017s0870, SapurV1A.0017s1030, SapurV1A.0018s0420, SapurV1A.0018s0430, SapurV1A.0018s0440, SapurV1A.0018s0830, SapurV1A.0018s0900, SapurV1A.0019s0330, SapurV1A.0019s1040, SapurV1A.0021s0010, SapurV1A.0021s0350, SapurV1A.0021s0670, SapurV1A.0021s0700, SapurV1A.0021s0860, SapurV1A.0022s0660, SapurV1A.0023s0040, SapurV1A.0023s0130, SapurV1A.0023s0520, SapurV1A.0024s0010, SapurV1A.0024s0290, SapurV1A.0024s0330, SapurV1A.0024s0800, SapurV1A.0025s0530, SapurV1A.0025s0630,
SapurV1A.0025s0740, SapurV1A.0025s0790, SapurV1A.0027s0470, SapurV1A.0027s0670, SapurV1A.0028s0060, SapurV1A.0028s0100, SapurV1A.0028s0110, SapurV1A.0028s0770, SapurV1A.0029s0010, SapurV1A.0029s0160, SapurV1A.0029s0590, SapurV1A.0030s0020, SapurV1A.0030s0290, SapurV1A.0031s0010, SapurV1A.0031s0110, SapurV1A.0031s0350, SapurV1A.0031s0430, SapurV1A.0032s0470, SapurV1A.0032s0570, SapurV1A.0033s0090, SapurV1A.0033s0330, SapurV1A.0034s0340, SapurV1A.0034s0420, SapurV1A.0034s0540, SapurV1A.0035s0360,
SapurV1A.0035s0660, SapurV1A.0036s1000, SapurV1A.0036s1180, SapurV1A.0037s0360, SapurV1A.0038s0500, SapurV1A.0038s0830, SapurV1A.0038s0880, SapurV1A.0039s0200, SapurV1A.0039s0330, SapurV1A.0040s0110, SapurV1A.0041s0050, SapurV1A.0041s0070, SapurV1A.0041s0450, SapurV1A.0041s0580, SapurV1A.0041s0760, SapurV1A.0042s0270, SapurV1A.0042s0630, SapurV1A.0042s0780, SapurV1A.0043s0690, SapurV1A.0044s0010, SapurV1A.0044s0120, SapurV1A.0044s0150, SapurV1A.0045s0670, SapurV1A.0047s0180, SapurV1A.0047s0240,
SapurV1A.0049s0400, SapurV1A.0050s0290, SapurV1A.0050s0340, SapurV1A.0051s0020, SapurV1A.0051s0130, SapurV1A.0051s0430, SapurV1A.0051s0510, SapurV1A.0052s0240, SapurV1A.0052s0630, SapurV1A.0053s0060, SapurV1A.0054s0420, SapurV1A.0054s0440, SapurV1A.0054s0510, SapurV1A.0056s0360, SapurV1A.0056s0580, SapurV1A.0056s0620, SapurV1A.0056s0660, SapurV1A.0057s0370, SapurV1A.0057s0430, SapurV1A.0057s0610, SapurV1A.0058s0120, SapurV1A.0058s0390, SapurV1A.0058s0700, SapurV1A.0059s0270, SapurV1A.0059s0510,
SapurV1A.0060s0130, SapurV1A.0060s0410, SapurV1A.0060s0460, SapurV1A.0061s0450, SapurV1A.0061s0530, SapurV1A.0063s0020, SapurV1A.0063s0070, SapurV1A.0063s0080, SapurV1A.0063s0180, SapurV1A.0063s0330, SapurV1A.0063s0600, SapurV1A.0064s0430, SapurV1A.0065s0580, SapurV1A.0066s0120, SapurV1A.0067s0420, SapurV1A.0068s0020, SapurV1A.0068s0060, SapurV1A.0068s0140, SapurV1A.0069s0400, SapurV1A.0070s0280, SapurV1A.0070s0680, SapurV1A.0070s0810, SapurV1A.0071s0160, SapurV1A.0071s0540, SapurV1A.0072s0390,
SapurV1A.0076s0350, SapurV1A.0076s0490, SapurV1A.0076s0580, SapurV1A.0077s0170, SapurV1A.0077s0180, SapurV1A.0078s0390, SapurV1A.0079s0140, SapurV1A.0079s0270, SapurV1A.0079s0350, SapurV1A.0079s0370, SapurV1A.0079s0500, SapurV1A.0080s0180, SapurV1A.0080s0300, SapurV1A.0081s0460, SapurV1A.0081s0570, SapurV1A.0082s0120, SapurV1A.0082s0280, SapurV1A.0082s0290, SapurV1A.0083s0110, SapurV1A.0083s0250, SapurV1A.0083s0280, SapurV1A.0084s0230, SapurV1A.0085s0100, SapurV1A.0085s0410, SapurV1A.0087s0040,
SapurV1A.0087s0220, SapurV1A.0087s0240, SapurV1A.0087s0270, SapurV1A.0088s0250, SapurV1A.0090s0190, SapurV1A.0090s0600, SapurV1A.0092s0480, SapurV1A.0093s0020, SapurV1A.0093s0040, SapurV1A.0093s0050, SapurV1A.0093s0110, SapurV1A.0093s0210, SapurV1A.0093s0550, SapurV1A.0094s0090, SapurV1A.0095s0020, SapurV1A.0095s0160, SapurV1A.0095s0350, SapurV1A.0095s0730, SapurV1A.0096s0290, SapurV1A.0096s0340, SapurV1A.0097s0030, SapurV1A.0097s0150, SapurV1A.0097s0170, SapurV1A.0098s0160, SapurV1A.0098s0440,
SapurV1A.0100s0250, SapurV1A.0100s0270, SapurV1A.0101s0020, SapurV1A.0104s0270, SapurV1A.0104s0430, SapurV1A.0105s0220, SapurV1A.0106s0010, SapurV1A.0106s0170, SapurV1A.0106s0410, SapurV1A.0106s0430, SapurV1A.0106s0450, SapurV1A.0107s0100, SapurV1A.0107s0310, SapurV1A.0107s0340, SapurV1A.0107s0420, SapurV1A.0107s0430, SapurV1A.0108s0120, SapurV1A.0108s0160, SapurV1A.0109s0060, SapurV1A.0109s0250, SapurV1A.0110s0250, SapurV1A.0112s0220, SapurV1A.0113s0210, SapurV1A.0113s0350, SapurV1A.0114s0340,
SapurV1A.0116s0010, SapurV1A.0117s0310, SapurV1A.0117s0380, SapurV1A.0118s0170, SapurV1A.0118s0540, SapurV1A.0119s0200, SapurV1A.0119s0250, SapurV1A.0120s0100, SapurV1A.0120s0300, SapurV1A.0120s0430, SapurV1A.0121s0120, SapurV1A.0122s0600, SapurV1A.0123s0340, SapurV1A.0124s0120, SapurV1A.0124s0570, SapurV1A.0125s0340, SapurV1A.0126s0110, SapurV1A.0126s0390, SapurV1A.0129s0520, SapurV1A.0130s0380, SapurV1A.0131s0040, SapurV1A.0134s0170, SapurV1A.0134s0200, SapurV1A.0135s0410, SapurV1A.0139s0120,
SapurV1A.0139s0340, SapurV1A.0140s0330, SapurV1A.0140s0490, SapurV1A.0141s0100, SapurV1A.0141s0170, SapurV1A.0142s0110, SapurV1A.0142s0300, SapurV1A.0142s0340, SapurV1A.0143s0030, SapurV1A.0143s0130, SapurV1A.0144s0210, SapurV1A.0145s0200, SapurV1A.0145s0440, SapurV1A.0148s0060, SapurV1A.0149s0200, SapurV1A.0150s0070, SapurV1A.0150s0150, SapurV1A.0151s0050, SapurV1A.0151s0090, SapurV1A.0152s0100, SapurV1A.0152s0370, SapurV1A.0153s0350, SapurV1A.0154s0240, SapurV1A.0155s0110, SapurV1A.0155s0120,
SapurV1A.0155s0130, SapurV1A.0156s0120, SapurV1A.0156s0150, SapurV1A.0158s0230, SapurV1A.0158s0400, SapurV1A.0158s0530, SapurV1A.0159s0300, SapurV1A.0159s0310, SapurV1A.0159s0390, SapurV1A.0160s0020, SapurV1A.0160s0180, SapurV1A.0161s0030, SapurV1A.0161s0320, SapurV1A.0162s0450, SapurV1A.0163s0260, SapurV1A.0163s0290, SapurV1A.0164s0200, SapurV1A.0164s0230, SapurV1A.0164s0390, SapurV1A.0164s0450, SapurV1A.0164s0520, SapurV1A.0166s0200, SapurV1A.0166s0300, SapurV1A.0168s0300, SapurV1A.0169s0190,
SapurV1A.0171s0060, SapurV1A.0171s0130, SapurV1A.0171s0290, SapurV1A.0171s0410, SapurV1A.0172s0220, SapurV1A.0173s0180, SapurV1A.0175s0010, SapurV1A.0175s0270, SapurV1A.0175s0280, SapurV1A.0179s0380, SapurV1A.0180s0180, SapurV1A.0180s0220, SapurV1A.0181s0040, SapurV1A.0182s0100, SapurV1A.0187s0050, SapurV1A.0187s0250, SapurV1A.0187s0320, SapurV1A.0188s0320, SapurV1A.0188s0370, SapurV1A.0191s0210, SapurV1A.0192s0240, SapurV1A.0196s0310, SapurV1A.0199s0030, SapurV1A.0200s0120, SapurV1A.0200s0330,
SapurV1A.0202s0200, SapurV1A.0204s0100, SapurV1A.0204s0170, SapurV1A.0206s0390, SapurV1A.0208s0190, SapurV1A.0208s0350, SapurV1A.0208s0370, SapurV1A.0209s0020, SapurV1A.0209s0240, SapurV1A.0212s0040, SapurV1A.0212s0100, SapurV1A.0213s0300, SapurV1A.0214s0180, SapurV1A.0214s0290, SapurV1A.0215s0350, SapurV1A.0217s0100, SapurV1A.0217s0110, SapurV1A.0218s0030, SapurV1A.0218s0440, SapurV1A.0220s0370, SapurV1A.0220s0400, SapurV1A.0223s0300, SapurV1A.0223s0310, SapurV1A.0223s0340, SapurV1A.0224s0230,
SapurV1A.0225s0150, SapurV1A.0226s0320, SapurV1A.0227s0110, SapurV1A.0228s0070, SapurV1A.0228s0080, SapurV1A.0228s0110, SapurV1A.0229s0320, SapurV1A.0230s0330, SapurV1A.0236s0250, SapurV1A.0237s0210, SapurV1A.0239s0150, SapurV1A.0239s0250, SapurV1A.0240s0090, SapurV1A.0241s0010, SapurV1A.0241s0040, SapurV1A.0241s0050, SapurV1A.0242s0320, SapurV1A.0245s0170, SapurV1A.0246s0160, SapurV1A.0247s0170, SapurV1A.0247s0220, SapurV1A.0248s0010, SapurV1A.0248s0380, SapurV1A.0255s0240, SapurV1A.0255s0250,
SapurV1A.0256s0150, SapurV1A.0257s0070, SapurV1A.0258s0230, SapurV1A.0263s0090, SapurV1A.0264s0140, SapurV1A.0264s0250, SapurV1A.0265s0050, SapurV1A.0265s0120, SapurV1A.0267s0180, SapurV1A.0268s0030, SapurV1A.0269s0110, SapurV1A.0269s0260, SapurV1A.0270s0050, SapurV1A.0272s0060, SapurV1A.0272s0190, SapurV1A.0273s0060, SapurV1A.0273s0200, SapurV1A.0273s0220, SapurV1A.0276s0140, SapurV1A.0277s0260, SapurV1A.0277s0280, SapurV1A.0278s0190, SapurV1A.0279s0240, SapurV1A.0279s0340, SapurV1A.0280s0020,
SapurV1A.0280s0030, SapurV1A.0281s0230, SapurV1A.0282s0190, SapurV1A.0282s0210, SapurV1A.0284s0110, SapurV1A.0289s0260, SapurV1A.0291s0090, SapurV1A.0293s0050, SapurV1A.0294s0160, SapurV1A.0295s0070, SapurV1A.0295s0080, SapurV1A.0295s0360, SapurV1A.0302s0020, SapurV1A.0302s0120, SapurV1A.0307s0120, SapurV1A.0313s0120, SapurV1A.0317s0030, SapurV1A.0317s0040, SapurV1A.0317s0060, SapurV1A.0317s0140, SapurV1A.0317s0190, SapurV1A.0317s0380, SapurV1A.0318s0150, SapurV1A.0320s0130, SapurV1A.0321s0130,
SapurV1A.0321s0340, SapurV1A.0321s0360, SapurV1A.0322s0140, SapurV1A.0323s0170, SapurV1A.0324s0120, SapurV1A.0324s0270, SapurV1A.0326s0300, SapurV1A.0327s0240, SapurV1A.0332s0210, SapurV1A.0332s0220, SapurV1A.0333s0370, SapurV1A.0336s0020, SapurV1A.0337s0080, SapurV1A.0338s0090, SapurV1A.0338s0220, SapurV1A.0338s0250, SapurV1A.0338s0320, SapurV1A.0339s0020, SapurV1A.0340s0180, SapurV1A.0347s0130, SapurV1A.0349s0130, SapurV1A.0349s0140, SapurV1A.0351s0080, SapurV1A.0351s0160, SapurV1A.0353s0150,
SapurV1A.0353s0260, SapurV1A.0354s0130, SapurV1A.0354s0150, SapurV1A.0355s0040, SapurV1A.0356s0270, SapurV1A.0357s0100, SapurV1A.0358s0080, SapurV1A.0359s0200, SapurV1A.0360s0090, SapurV1A.0361s0100, SapurV1A.0362s0150, SapurV1A.0362s0200, SapurV1A.0362s0300, SapurV1A.0363s0010, SapurV1A.0363s0110, SapurV1A.0365s0070, SapurV1A.0365s0250, SapurV1A.0366s0030, SapurV1A.0370s0140, SapurV1A.0371s0150, SapurV1A.0371s0240, SapurV1A.0372s0260, SapurV1A.0376s0090, SapurV1A.0377s0200, SapurV1A.0377s0240,
SapurV1A.0379s0090, SapurV1A.0382s0010, SapurV1A.0382s0160, SapurV1A.0384s0150, SapurV1A.0384s0280, SapurV1A.0386s0260, SapurV1A.0387s0030, SapurV1A.0390s0270, SapurV1A.0391s0260, SapurV1A.0394s0030, SapurV1A.0396s0070, SapurV1A.0396s0080, SapurV1A.0396s0090, SapurV1A.0405s0050, SapurV1A.0406s0280, SapurV1A.0407s0030, SapurV1A.0412s0030, SapurV1A.0412s0200, SapurV1A.0412s0220, SapurV1A.0414s0010, SapurV1A.0414s0020, SapurV1A.0415s0100, SapurV1A.0418s0010, SapurV1A.0418s0080, SapurV1A.0419s0090,
SapurV1A.0420s0240, SapurV1A.0425s0170, SapurV1A.0430s0060, SapurV1A.0431s0060, SapurV1A.0437s0010, SapurV1A.0437s0060, SapurV1A.0441s0170, SapurV1A.0442s0200, SapurV1A.0444s0210, SapurV1A.0444s0270, SapurV1A.0445s0220, SapurV1A.0447s0020, SapurV1A.0449s0230, SapurV1A.0449s0290, SapurV1A.0449s0300, SapurV1A.0449s0360, SapurV1A.0451s0180, SapurV1A.0454s0110, SapurV1A.0456s0280, SapurV1A.0465s0010, SapurV1A.0472s0180, SapurV1A.0482s0130, SapurV1A.0486s0200, SapurV1A.0489s0030, SapurV1A.0490s0290,
SapurV1A.0492s0080, SapurV1A.0494s0130, SapurV1A.0494s0190, SapurV1A.0495s0030, SapurV1A.0496s0030, SapurV1A.0496s0040, SapurV1A.0499s0090, SapurV1A.0499s0240, SapurV1A.0501s0060, SapurV1A.0504s0300, SapurV1A.0508s0170, SapurV1A.0509s0040, SapurV1A.0511s0070, SapurV1A.0512s0080, SapurV1A.0514s0280, SapurV1A.0516s0170, SapurV1A.0516s0180, SapurV1A.0517s0160, SapurV1A.0518s0120, SapurV1A.0520s0080, SapurV1A.0521s0010, SapurV1A.0523s0060, SapurV1A.0523s0210, SapurV1A.0525s0060, SapurV1A.0533s0210,
SapurV1A.0534s0030, SapurV1A.0534s0120, SapurV1A.0537s0160, SapurV1A.0539s0030, SapurV1A.0540s0090, SapurV1A.0540s0120, SapurV1A.0541s0080, SapurV1A.0544s0160, SapurV1A.0545s0080, SapurV1A.0546s0030, SapurV1A.0547s0080, SapurV1A.0554s0030, SapurV1A.0554s0080, SapurV1A.0554s0090, SapurV1A.0554s0260, SapurV1A.0555s0030, SapurV1A.0557s0100, SapurV1A.0558s0100, SapurV1A.0561s0110, SapurV1A.0561s0320, SapurV1A.0563s0040, SapurV1A.0566s0200, SapurV1A.0566s0220, SapurV1A.0569s0010, SapurV1A.0570s0090,
SapurV1A.0574s0140, SapurV1A.0574s0150, SapurV1A.0575s0120, SapurV1A.0576s0060, SapurV1A.0577s0040, SapurV1A.0577s0050, SapurV1A.0577s0080, SapurV1A.0577s0240, SapurV1A.0578s0130, SapurV1A.0578s0150, SapurV1A.0581s0140, SapurV1A.0584s0070, SapurV1A.0585s0050, SapurV1A.0586s0090, SapurV1A.0587s0010, SapurV1A.0587s0120, SapurV1A.0591s0060, SapurV1A.0596s0040, SapurV1A.0601s0120, SapurV1A.0604s0180, SapurV1A.0608s0210, SapurV1A.0615s0130, SapurV1A.0615s0230, SapurV1A.0618s0170, SapurV1A.0620s0040,
SapurV1A.0620s0100, SapurV1A.0620s0190, SapurV1A.0621s0100, SapurV1A.0621s0190, SapurV1A.0622s0050, SapurV1A.0625s0150, SapurV1A.0626s0040, SapurV1A.0630s0030, SapurV1A.0630s0090, SapurV1A.0632s0100, SapurV1A.0632s0180, SapurV1A.0632s0230, SapurV1A.0640s0040, SapurV1A.0642s0070, SapurV1A.0643s0040, SapurV1A.0649s0140, SapurV1A.0650s0050, SapurV1A.0652s0070, SapurV1A.0656s0140, SapurV1A.0657s0050, SapurV1A.0659s0070, SapurV1A.0661s0130, SapurV1A.0663s0020, SapurV1A.0664s0120, SapurV1A.0666s0130,
SapurV1A.0667s0100, SapurV1A.0667s0160, SapurV1A.0668s0030, SapurV1A.0669s0040, SapurV1A.0669s0140, SapurV1A.0670s0030, SapurV1A.0671s0100, SapurV1A.0676s0130, SapurV1A.0676s0140, SapurV1A.0677s0100, SapurV1A.0680s0030, SapurV1A.0690s0040, SapurV1A.0690s0120, SapurV1A.0691s0110, SapurV1A.0694s0050, SapurV1A.0699s0090, SapurV1A.0699s0290, SapurV1A.0703s0080, SapurV1A.0708s0080, SapurV1A.0709s0160, SapurV1A.0711s0070, SapurV1A.0716s0010, SapurV1A.0716s0060, SapurV1A.0716s0170, SapurV1A.0718s0030,
SapurV1A.0718s0050, SapurV1A.0719s0040, SapurV1A.0725s0120, SapurV1A.0727s0070, SapurV1A.0729s0040, SapurV1A.0730s0080, SapurV1A.0736s0030, SapurV1A.0739s0040, SapurV1A.0746s0030, SapurV1A.0746s0080, SapurV1A.0750s0020, SapurV1A.0752s0090, SapurV1A.0752s0120, SapurV1A.0753s0040, SapurV1A.0757s0060, SapurV1A.0760s0150, SapurV1A.0764s0050, SapurV1A.0765s0060, SapurV1A.0767s0100, SapurV1A.0770s0130, SapurV1A.0771s0040, SapurV1A.0774s0120, SapurV1A.0779s0090, SapurV1A.0781s0120, SapurV1A.0785s0030,
SapurV1A.0794s0080, SapurV1A.0795s0090, SapurV1A.0801s0010, SapurV1A.0801s0020, SapurV1A.0801s0050, SapurV1A.0801s0210, SapurV1A.0802s0200, SapurV1A.0802s0250, SapurV1A.0806s0060, SapurV1A.0811s0060, SapurV1A.0824s0010, SapurV1A.0829s0080, SapurV1A.0838s0140, SapurV1A.0845s0060, SapurV1A.0846s0210, SapurV1A.0849s0030, SapurV1A.0858s0100, SapurV1A.0860s0080, SapurV1A.0862s0140, SapurV1A.0864s0010, SapurV1A.0866s0040, SapurV1A.0875s0030, SapurV1A.0879s0020, SapurV1A.0880s0070, SapurV1A.0885s0100,
SapurV1A.0888s0130, SapurV1A.0890s0060, SapurV1A.0890s0110, SapurV1A.0899s0100, SapurV1A.0902s0140, SapurV1A.0903s0070, SapurV1A.0912s0020, SapurV1A.0912s0030, SapurV1A.0918s0150, SapurV1A.0919s0040, SapurV1A.0923s0060, SapurV1A.0927s0090, SapurV1A.0930s0070, SapurV1A.0932s0030, SapurV1A.0933s0110, SapurV1A.0933s0170, SapurV1A.0945s0060, SapurV1A.0948s0080, SapurV1A.0948s0110, SapurV1A.0951s0050, SapurV1A.0952s0090, SapurV1A.0955s0040, SapurV1A.0956s0110, SapurV1A.0958s0210, SapurV1A.0962s0120,
SapurV1A.0970s0020, SapurV1A.0973s0060, SapurV1A.0975s0040, SapurV1A.0976s0110, SapurV1A.0976s0140, SapurV1A.0980s0090, SapurV1A.0987s0040, SapurV1A.0999s0030, SapurV1A.1007s0060, SapurV1A.1009s0080, SapurV1A.1009s0090, SapurV1A.1019s0010, SapurV1A.1022s0030, SapurV1A.1028s0030, SapurV1A.1034s0020, SapurV1A.1034s0110, SapurV1A.1036s0040, SapurV1A.1037s0080, SapurV1A.1044s0130, SapurV1A.1047s0030, SapurV1A.1048s0030, SapurV1A.1048s0040, SapurV1A.1048s0110, SapurV1A.1053s0030, SapurV1A.1071s0010,
SapurV1A.1072s0090, SapurV1A.1072s0100, SapurV1A.1081s0070, SapurV1A.1087s0070, SapurV1A.1095s0090, SapurV1A.1098s0150, SapurV1A.1104s0010, SapurV1A.1104s0050, SapurV1A.1107s0050, SapurV1A.1110s0100, SapurV1A.1129s0060, SapurV1A.1131s0050, SapurV1A.1141s0020, SapurV1A.1148s0020, SapurV1A.1150s0110, SapurV1A.1153s0030, SapurV1A.1155s0070, SapurV1A.1156s0010, SapurV1A.1159s0040, SapurV1A.1163s0010, SapurV1A.1164s0100, SapurV1A.1166s0010, SapurV1A.1175s0040, SapurV1A.1182s0010, SapurV1A.1182s0060,
SapurV1A.1187s0010, SapurV1A.1190s0030, SapurV1A.1195s0050, SapurV1A.1197s0010, SapurV1A.1203s0030, SapurV1A.1214s0020, SapurV1A.1219s0030, SapurV1A.1226s0070, SapurV1A.1230s0030, SapurV1A.1240s0070, SapurV1A.1241s0060, SapurV1A.1242s0030, SapurV1A.1247s0050, SapurV1A.1250s0020, SapurV1A.1262s0060, SapurV1A.1265s0010, SapurV1A.1265s0020, SapurV1A.1265s0040, SapurV1A.1269s0010, SapurV1A.1276s0030, SapurV1A.1282s0040, SapurV1A.1288s0050, SapurV1A.1290s0130, SapurV1A.1292s0050, SapurV1A.1294s0040,
SapurV1A.1300s0070, SapurV1A.1311s0020, SapurV1A.1311s0030, SapurV1A.1330s0030, SapurV1A.1338s0060, SapurV1A.1340s0020, SapurV1A.1349s0080, SapurV1A.1356s0080, SapurV1A.1356s0090, SapurV1A.1373s0010, SapurV1A.1375s0020, SapurV1A.1377s0080, SapurV1A.1378s0040, SapurV1A.1382s0040, SapurV1A.1383s0120, SapurV1A.1388s0020, SapurV1A.1390s0010, SapurV1A.1394s0010, SapurV1A.1422s0070, SapurV1A.1425s0010, SapurV1A.1428s0010, SapurV1A.1430s0010, SapurV1A.1430s0020, SapurV1A.1438s0060, SapurV1A.1439s0010,
SapurV1A.1439s0040, SapurV1A.1450s0070, SapurV1A.1463s0020, SapurV1A.1463s0120, SapurV1A.1474s0050, SapurV1A.1481s0010, SapurV1A.1482s0050, SapurV1A.1490s0030, SapurV1A.1496s0060, SapurV1A.1497s0020, SapurV1A.1505s0040, SapurV1A.1507s0020, SapurV1A.1518s0050, SapurV1A.1520s0030, SapurV1A.1520s0040, SapurV1A.1523s0060, SapurV1A.1523s0070, SapurV1A.1543s0030, SapurV1A.1549s0040, SapurV1A.1550s0020, SapurV1A.1554s0030, SapurV1A.1559s0020, SapurV1A.1560s0060, SapurV1A.1571s0080, SapurV1A.1572s0030,
SapurV1A.1577s0030, SapurV1A.1601s0040, SapurV1A.1610s0040, SapurV1A.1616s0050, SapurV1A.1622s0020, SapurV1A.1634s0010, SapurV1A.1636s0030, SapurV1A.1651s0040, SapurV1A.1655s0040, SapurV1A.1680s0020, SapurV1A.1685s0060, SapurV1A.1732s0010, SapurV1A.1734s0020, SapurV1A.1771s0030, SapurV1A.1774s0030, SapurV1A.1775s0020, SapurV1A.1777s0020, SapurV1A.1791s0020, SapurV1A.1797s0030, SapurV1A.1797s0050, SapurV1A.1809s0020, SapurV1A.1836s0030, SapurV1A.1856s0020, SapurV1A.1866s0020, SapurV1A.1897s0010,
SapurV1A.1912s0010, SapurV1A.1935s0010, SapurV1A.1939s0030, SapurV1A.1944s0020, SapurV1A.1981s0030, SapurV1A.1981s0040, SapurV1A.1987s0020, SapurV1A.1998s0010, SapurV1A.2014s0020, SapurV1A.2057s0030, SapurV1A.2105s0010, SapurV1A.2105s0020, SapurV1A.2110s0010, SapurV1A.2117s0010, SapurV1A.2120s0010, SapurV1A.2128s0030, SapurV1A.2159s0010, SapurV1A.2187s0040, SapurV1A.2197s0050, SapurV1A.2208s0030, SapurV1A.2236s0020, SapurV1A.2278s0030, SapurV1A.2312s0040, SapurV1A.2327s0010, SapurV1A.2345s0010,
SapurV1A.2345s0020, SapurV1A.2369s0030, SapurV1A.2426s0020, SapurV1A.2454s0030, SapurV1A.2471s0010, SapurV1A.2486s0020, SapurV1A.2550s0010, SapurV1A.2571s0010, SapurV1A.2589s0010, SapurV1A.2659s0010, SapurV1A.2749s0010, SapurV1A.2773s0010, SapurV1A.2815s0020, SapurV1A.3018s0010, SapurV1A.3052s0020, SapurV1A.3143s0020, SapurV1A.3192s0020, SapurV1A.3197s0010, SapurV1A.3271s0010, SapurV1A.3278s0010, SapurV1A.3314s0020, SapurV1A.3328s0020, SapurV1A.3358s0010, SapurV1A.3419s0020, SapurV1A.3425s0010,
SapurV1A.3486s0010, SapurV1A.3508s0020, SapurV1A.3516s0010, SapurV1A.3518s0020, SapurV1A.3521s0030, SapurV1A.3578s0010, SapurV1A.3579s0010, SapurV1A.3590s0010, SapurV1A.3635s0010, SapurV1A.3710s0010, SapurV1A.3713s0010, SapurV1A.3785s0010, SapurV1A.3843s0010, SapurV1A.3847s0010, SapurV1A.3862s0010, SapurV1A.3869s0010, SapurV1A.3911s0010, SapurV1A.3951s0020, SapurV1A.3957s0010, SapurV1A.4015s0010, SapurV1A.4072s0010, SapurV1A.4095s0020, SapurV1A.4200s0010, SapurV1A.4397s0010, SapurV1A.4444s0010,
SapurV1A.4598s0010, SapurV1A.4896s0010, SapurV1A.4968s0020, SapurV1A.5119s0010, SapurV1A.5129s0010, SapurV1A.5211s0010, SapurV1A.5258s0020, SapurV1A.5672s0010, SapurV1A.5720s0010, SapurV1A.5977s0010, SapurV1A.6199s0010, SapurV1A.6406s0010, SapurV1A.6433s0010, SapurV1A.6989s0010, SapurV1A.7175s0010, SapurV1A.7304s0010, SapurV1A.7396s0010
